Pathway: Folate biosynthesis - Campylobacter lanienae
KEGG pathway clx00790
Organism: Campylobacter lanienae (Prokaryotes > Bacteria > Campylobacterota > Campylobacter)
The steps and any description are KEGG's general ones. This genome's genes are matched to them by orthology.
Class: Metabolism > Metabolism of cofactors and vitamins

PreQ1 biosynthesis, GTP => 7-Aminomethyl-7-deazaguanine (module M00988, complete in this genome)
Step 1: GTP => Formamidopyrimidine nucleoside triphosphate. GTP + H2O <=> Formamidopyrimidine nucleoside triphosphate (R00428, EC 3.5.4.16). Catalysed by GTP cyclohydrolase IA: folE (CLAN_0095); GTP cyclohydrolase I: CLAN_0831.
Step 2: Formamidopyrimidine nucleoside triphosphate => 2,5-Diaminopyrimidine nucleoside triphosphate. Formamidopyrimidine nucleoside triphosphate + H2O <=> 2,5-Diaminopyrimidine nucleoside triphosphate + Formate (R05046, EC 3.5.4.16). Catalysed by GTP cyclohydrolase IA: folE; GTP cyclohydrolase I: CLAN_0831.
Step 3: 2,5-Diaminopyrimidine nucleoside triphosphate <=> 2,5-Diamino-6-(5'-triphosphoryl-3',4'-trihydroxy-2'-oxopentyl)-amino-4-oxopyrimidine (R05048, EC 3.5.4.16). Catalysed by GTP cyclohydrolase IA: folE; GTP cyclohydrolase I: CLAN_0831.
Step 4: 2,5-Diamino-6-(5'-triphosphoryl-3',4'-trihydroxy-2'-oxopentyl)-amino-4-oxopyrimidine => 7,8-Dihydroneopterin 3'-triphosphate. 7,8-Dihydroneopterin 3'-triphosphate + H2O <=> 2,5-Diamino-6-(5'-triphosphoryl-3',4'-trihydroxy-2'-oxopentyl)-amino-4-oxopyrimidine (R04639, EC 3.5.4.16). Catalysed by GTP cyclohydrolase IA: folE; GTP cyclohydrolase I: CLAN_0831.
Step 5: 7,8-Dihydroneopterin 3'-triphosphate => 6-Carboxy-5,6,7,8-tetrahydropterin. 7,8-Dihydroneopterin 3'-triphosphate + H2O <=> 6-Carboxy-5,6,7,8-tetrahydropterin + Acetaldehyde + Triphosphate (R09959, EC 4.1.2.50). Catalysed by 6-pyruvoyltetrahydropterin/6-carboxytetrahydropterin synthase: queD (CLAN_1375).
Step 6: 6-Carboxy-5,6,7,8-tetrahydropterin => 7-Carboxy-7-carbaguanine. 6-Carboxy-5,6,7,8-tetrahydropterin <=> 7-Carboxy-7-carbaguanine + Ammonia (R10002, EC 4.3.99.3). Catalysed by 7-carboxy-7-deazaguanine synthase: queE (CLAN_1376).
Step 7: 7-Carboxy-7-carbaguanine => 7-Cyano-7-carbaguanine. 2 ATP + Ammonia + 7-Carboxy-7-carbaguanine <=> 2 AMP + 2 Diphosphate + 7-Cyano-7-carbaguanine (R09978, EC 6.3.4.20). Catalysed by 7-cyano-7-deazaguanine synthase: queC (CLAN_0982).
Step 8: 7-Cyano-7-carbaguanine => 7-Aminomethyl-7-carbaguanine. 7-Aminomethyl-7-carbaguanine + 2 NADP+ <=> 7-Cyano-7-carbaguanine + 2 NADPH + 2 H+ (R07605, EC 1.7.1.13). Catalysed by 7-cyano-7-deazaguanine reductase: queF (CLAN_0004).

Molybdenum cofactor biosynthesis, GTP => molybdenum cofactor (module M00880, complete in this genome)
Step 1: GTP => (8S)-3',8-Cyclo-7,8-dihydroguanosine 5'-triphosphate. GTP + S-Adenosyl-L-methionine + Reduced acceptor <=> (8S)-3',8-Cyclo-7,8-dihydroguanosine 5'-triphosphate + 5'-Deoxyadenosine + L-Methionine + Acceptor (R09394, EC 4.1.99.22). Catalysed by GTP 3',8-cyclase: moaA (CLAN_1377).
Step 2: (8S)-3',8-Cyclo-7,8-dihydroguanosine 5'-triphosphate => Precursor Z. (8S)-3',8-Cyclo-7,8-dihydroguanosine 5'-triphosphate + H2O <=> Precursor Z + Diphosphate (R11372, EC 4.6.1.17). Catalysed by cyclic pyranopterin monophosphate synthase: moaC (CLAN_1537).
Step 3: Precursor Z => Molybdopterin. Precursor Z + 2 Thiocarboxy-[sulfur-carrier protein] <=> Molybdopterin + 2 Sulfur-carrier protein (R09395, EC 2.8.1.12). Catalysed by molybdopterin synthase catalytic subunit: moaE (CLAN_1504).
Step 4: Molybdopterin => Adenylated molybdopterin. ATP + Molybdopterin <=> Diphosphate + Adenylated molybdopterin (R09726, EC 2.7.7.75). Catalysed by molybdopterin adenylyltransferase: mogA (CLAN_0789).
Step 5: Adenylated molybdopterin => Molybdoenzyme molybdenum cofactor. Adenylated molybdopterin + Molybdate <=> Molybdoenzyme molybdenum cofactor + AMP + H2O (R09735, EC 2.10.1.1). Catalysed by molybdopterin molybdotransferase: moeA1 (CLAN_0690), moeA2 (CLAN_0073).

Tetrahydrofolate biosynthesis, GTP => THF (module M00126, partly present)
Step 1: GTP => Formamidopyrimidine nucleoside triphosphate. Reaction R00428 (folE, CLAN_0831), as in step 1 of module M00988.
Step 2: Formamidopyrimidine nucleoside triphosphate => 2,5-Diaminopyrimidine nucleoside triphosphate. Reaction R05046 (folE, CLAN_0831), as in step 2 of module M00988.
Step 3: 2,5-Diaminopyrimidine nucleoside triphosphate => 2,5-Diamino-6-(5'-triphosphoryl-3',4'-trihydroxy-2'-oxopentyl)-amino-4-oxopyrimidine. Reaction R05048 (folE, CLAN_0831), as in step 3 of module M00988.
Step 4: 2,5-Diamino-6-(5'-triphosphoryl-3',4'-trihydroxy-2'-oxopentyl)-amino-4-oxopyrimidine => 7,8-Dihydroneopterin 3'-triphosphate. Reaction R04639 (folE, CLAN_0831), as in step 4 of module M00988.
Step 5: 7,8-Dihydroneopterin 3'-triphosphate => Dihydroneopterin phosphate. Reaction R04638. No gene is listed for this step.
Step 6: Dihydroneopterin phosphate => 7,8-Dihydroneopterin. Reaction R04621. No gene is listed for this step.
Step 7: 7,8-Dihydroneopterin => 6-(Hydroxymethyl)-7,8-dihydropterin. 7,8-Dihydroneopterin <=> Glycolaldehyde + 6-(Hydroxymethyl)-7,8-dihydropterin (R03504, EC 4.1.2.25). Catalysed by 7,8-dihydroneopterin aldolase/epimerase/oxygenase: folB (CLAN_1360).
Step 8: 6-(Hydroxymethyl)-7,8-dihydropterin => 6-Hydroxymethyl-7,8-dihydropterin diphosphate. ATP + 6-(Hydroxymethyl)-7,8-dihydropterin <=> AMP + 6-Hydroxymethyl-7,8-dihydropterin diphosphate (R03503, EC 2.7.6.3). Catalysed by 2-amino-4-hydroxy-6-hydroxymethyldihydropteridine diphosphokinase: folK (CLAN_1254).
Step 9: From the product of step 7: 6-(Hydroxymethyl)-7,8-dihydropterin => Dihydropteroate. 6-(Hydroxymethyl)-7,8-dihydropterin + 4-Aminobenzoate <=> Dihydropteroate + H2O (R03066, EC 2.5.1.15). Catalysed by dihydropteroate synthase: folP (CLAN_0874).
Step 10: From the product of step 8: 6-Hydroxymethyl-7,8-dihydropterin diphosphate => Dihydropteroate. 6-Hydroxymethyl-7,8-dihydropterin diphosphate + 4-Aminobenzoate <=> Diphosphate + Dihydropteroate (R03067, EC 2.5.1.15). Catalysed by dihydropteroate synthase: folP.
Step 11: Dihydropteroate => Dihydrofolate. ATP + Dihydropteroate + L-Glutamate <=> ADP + Orthophosphate + Dihydrofolate (R02237, EC 6.3.2.12, 6.3.2.17). Catalysed by dihydrofolate synthase / folylpolyglutamate synthase: folC (CLAN_0565).
Step 12: Dihydrofolate <=> Tetrahydrofolate. Reaction R00936 or R00939. No gene is listed for this step.

Further reactions
GTP => 2,5-Diamino-6-(5-phospho-D-ribosylamino)pyrimidin-4(3H)-one. GTP + 4 H2O <=> Formate + 2,5-Diamino-6-(5-phospho-D-ribosylamino)pyrimidin-4(3H)-one + 2 Orthophosphate (R00425, EC 3.5.4.25). Catalysed by GTP cyclohydrolase II: ribA (CLAN_0020); 3,4-dihydroxy 2-butanone 4-phosphate synthase / GTP cyclohydrolase II: ribAB (CLAN_0827).
7,8-Dihydroneopterin 3'-triphosphate => 6-Pyruvoyltetrahydropterin. 7,8-Dihydroneopterin 3'-triphosphate <=> 6-Pyruvoyltetrahydropterin + Triphosphate (R04286, EC 4.2.3.12). Catalysed by 6-pyruvoyltetrahydropterin/6-carboxytetrahydropterin synthase: queD.
7,8-Dihydroneopterin => 7,8-Dihydroxanthopterin. 7,8-Dihydroneopterin + Oxygen <=> 7,8-Dihydroxanthopterin + Formate + Glycolaldehyde (R11037, EC 1.13.11.81). Catalysed by 7,8-dihydroneopterin aldolase/epimerase/oxygenase: folB.
7,8-Dihydroneopterin <=> 7,8-Dihydromonapterin (R11073, EC 5.1.99.8). Catalysed by 7,8-dihydroneopterin aldolase/epimerase/oxygenase: folB.
Tetrahydrofolate <=> THF-L-glutamate. ATP + Tetrahydrofolate + L-Glutamate <=> ADP + Orthophosphate + THF-L-glutamate (R00942, EC 6.3.2.17). Catalysed by dihydrofolate synthase / folylpolyglutamate synthase: folC.
Molybdoenzyme molybdenum cofactor => Guanylyl molybdenum cofactor. Molybdoenzyme molybdenum cofactor + GTP <=> Guanylyl molybdenum cofactor + Diphosphate (R11581, EC 2.7.7.77). Catalysed by molybdenum cofactor guanylyltransferase: mobA (CLAN_1500).
Chorismate => 4-Amino-4-deoxychorismate. Chorismate + L-Glutamine <=> 4-Amino-4-deoxychorismate + L-Glutamate (R01716, EC 2.6.1.85). Catalysed by para-aminobenzoate synthetase component II: pabA (CLAN_1610); para-aminobenzoate synthetase / 4-amino-4-deoxychorismate lyase: pabBC (CLAN_1611).
4-Amino-4-deoxychorismate => 4-Aminobenzoate. 4-Amino-4-deoxychorismate <=> 4-Aminobenzoate + Pyruvate (R05553, EC 4.1.3.38). Catalysed by para-aminobenzoate synthetase / 4-amino-4-deoxychorismate lyase: pabBC.
THF-polyglutamate <=> THF-polyglutamate. ATP + THF-polyglutamate(n) + L-Glutamate <=> ADP + Orthophosphate + THF-polyglutamate(n+1) (R04241, EC 6.3.2.17). Catalysed by dihydrofolate synthase / folylpolyglutamate synthase: folC.

Modules complete in this genome
Molybdenum cofactor biosynthesis, GTP => molybdenum cofactor (M00880)
PreQ1 biosynthesis, GTP => 7-Aminomethyl-7-deazaguanine (M00988)
